Fatty acids biosynthesis in Sediminibacterium TEGAF015

Genome GCF_025997995.1 (Bacteroidota); 14 of 15 orthologous groups present.

- AccA, Acetyl-CoA carboxylase alpha subunit (COG0825; EC 6.4.1.2): TEGAF0_RS05285 (WP_264900655.1, 336 aa)
  hydrogencarbonate + acetyl-CoA + ATP = malonyl-CoA + ADP + phosphate + H(+)
- AccB, Biotin carboxyl carrier protein (COG0511): TEGAF0_RS00295 (WP_264899116.1, 159 aa)
- AccD, Acetyl-CoA carboxylase beta subunit (COG0777; EC 6.4.1.2): TEGAF0_RS03305 (WP_264900032.1, 308 aa)
  hydrogencarbonate + acetyl-CoA + ATP = malonyl-CoA + ADP + phosphate + H(+)
- FabD, Malonyl CoA-acyl carrier protein transacylase (COG0331; EC 2.3.1.39): TEGAF0_RS13510 (WP_264899020.1, 298 aa)
  holo-[ACP] + malonyl-CoA = malonyl-[ACP] + CoA
- FabH, 3-oxoacyl-[acyl-carrier-protein] synthase III (COG0332; EC 2.3.1.41;EC 2.3.1.180): TEGAF0_RS10880 (WP_264898221.1, 370 aa), TEGAF0_RS11180 (WP_264898289.1, 349 aa), TEGAF0_RS12995 (WP_264898851.1, 349 aa), TEGAF0_RS13530 (WP_264899029.1, 329 aa)
  a fatty acyl-[ACP] + malonyl-[ACP] + H(+) = a 3-oxoacyl-[ACP] + holo-[ACP] + CO2; malonyl-[ACP] + acetyl-CoA + H(+) = 3-oxobutanoyl-[ACP] + CO2 + CoA
- FabG, 3-oxoacyl-[acyl-carrier-protein] reductase (COG1028; EC 1.1.1.100): TEGAF0_RS04450 (WP_264900390.1, 251 aa), TEGAF0_RS09560 (WP_264897950.1, 251 aa), TEGAF0_RS09710 (WP_264897980.1, 258 aa), TEGAF0_RS09745 (WP_264897987.1, 263 aa), TEGAF0_RS10550 (WP_026750751.1, 274 aa), TEGAF0_RS10940 (WP_264898238.1, 255 aa), TEGAF0_RS12990 (WP_264898849.1, 252 aa), TEGAF0_RS13005 (WP_264898854.1, 235 aa)
  a (3R)-hydroxyacyl-[ACP] + NADP(+) = a 3-oxoacyl-[ACP] + NADPH + H(+)
- FabA, 3-hydroxymyristoyl/3-hydroxydecanoyl-[acyl carrier protein] dehydratase (COG0764; EC 4.2.1.59): TEGAF0_RS07485 (WP_264897414.1, 470 aa)
  a (3R)-hydroxyacyl-[ACP] = a (2E)-enoyl-[ACP] + H2O
- FabI, Enoyl-[acyl-carrier-protein] reductase (COG0623; EC 1.3.1.9): TEGAF0_RS13445 (WP_026751300.1, 274 aa)
  a 2,3-saturated acyl-[ACP] + NAD(+) = a (2E)-enoyl-[ACP] + NADH + H(+)
- FabB, 3-oxoacyl-[acyl-carrier-protein] synthase (COG0304; EC 2.3.1.41): TEGAF0_RS12440 (WP_264898702.1, 417 aa)
  a fatty acyl-[ACP] + malonyl-[ACP] + H(+) = a 3-oxoacyl-[ACP] + holo-[ACP] + CO2
- PaaJ, Acetyl-CoA acetyltransferase (COG0183; EC 2.3.1.9): TEGAF0_RS03780 (WP_264900179.1, 395 aa), TEGAF0_RS07850 (WP_264897514.1, 391 aa), TEGAF0_RS12090 (WP_264898581.1, 399 aa)
  2 acetyl-CoA = acetoacetyl-CoA + CoA
- FadB, 3-hydroxyacyl-CoA dehydrogenase (COG1250; EC 1.1.1.35): TEGAF0_RS05955 (WP_264900854.1, 297 aa), TEGAF0_RS08255 (WP_264897643.1, 201 aa), TEGAF0_RS11065 (WP_264898261.1, 285 aa), TEGAF0_RS13410 (WP_264898990.1, 791 aa)
  a (3S)-3-hydroxyacyl-CoA + NAD(+) = a 3-oxoacyl-CoA + NADH + H(+)
- CaiD, Enoyl-CoA hydratase/carnithine racemase (COG1024; EC 4.2.1.17;EC 4.2.1.149): TEGAF0_RS09500 (WP_264897938.1, 258 aa), TEGAF0_RS11225 (WP_264898303.1, 258 aa), TEGAF0_RS12540 (WP_264898723.1, 259 aa), TEGAF0_RS13410 (WP_264898990.1, 791 aa)
  (1) a 4-saturated-(3S)-3-hydroxyacyl-CoA = a (3E)-enoyl-CoA + H2O. (2) a (3S)-3-hydroxyacyl-CoA = a (2E)-enoyl-CoA + H2O; (R)-carnitinyl-CoA = crotonobetainyl-CoA + H2O
- CaiA, Acyl-CoA dehydrogenase (COG1960; EC 1.3.99.-): TEGAF0_RS02965 (WP_264899930.1, 384 aa), TEGAF0_RS03510 (WP_264900090.1, 394 aa), TEGAF0_RS05375 (WP_264900679.1, 601 aa), TEGAF0_RS07450 (WP_264897402.1, 379 aa), TEGAF0_RS08450 (WP_264897709.1, 596 aa), TEGAF0_RS10935 (WP_264898237.1, 403 aa)
- AcpP, Acyl carrier protein (COG0236): TEGAF0_RS12985 (WP_264898848.1, 76 aa)
Not found in this genome: AccC (COG0439)
